# Cell division > cytokinesis > phragmoplast microtubule organization

Organism: Beta vulgaris subsp. vulgaris
Source: MapMan bin assignment (MapMan store resource 534)

Cell division > cytokinesis > phragmoplast microtubule organization > microtubule plus-end-tracking protein (EB1) (4):
bv1_015560_ncfe, bv5_126730_qgso, bv6_127450_xmmx, bv_037650_aheo

Cell division > cytokinesis > phragmoplast microtubule organization > Kinesin-12-regulating protein kinase (TIO) (3):
- bv1_020270_otir
- bv3_052030_adni
- bv7_157410_wdnd

Cell division > cytokinesis > phragmoplast microtubule organization > protein kinase (RUK) (1):
bv_008830_aytx

Cell division > cytokinesis > phragmoplast microtubule organization > microtubule-based motor protein (Kinesin-10) (1):
bv3_048740_xepe

Cell division > cytokinesis > phragmoplast microtubule organization > microtubule-associated protein (MAP65-3) (3):
- bv3_055590_wkkm
- bv1_019300_wekc
- bv6_151350_joze

Cell division > cytokinesis > phragmoplast microtubule organization > microtubule-associated protein (MAP65-2) (1):
bv4_089140_gorj

Cell division > cytokinesis > phragmoplast microtubule organization > regulatory protein (Kinesin-12) of phragmoplast integrity (2):
- bv7_171450_itwi
- bv9_218530_cphe

Identifier: 13.4.3
Parent bin: Cell division > cytokinesis
Child terms with annotated genes: Cell division > cytokinesis > phragmoplast microtubule organization > microtubule plus-end-tracking protein (EB1) (4); Cell division > cytokinesis > phragmoplast microtubule organization > Kinesin-12-regulating protein kinase (TIO) (3); Cell division > cytokinesis > phragmoplast microtubule organization > protein kinase (RUK) (1); Cell division > cytokinesis > phragmoplast microtubule organization > microtubule-based motor protein (Kinesin-10) (1); Cell division > cytokinesis > phragmoplast microtubule organization > microtubule-associated protein (MAP65-3) (3); Cell division > cytokinesis > phragmoplast microtubule organization > microtubule-associated protein (MAP65-2) (1); Cell division > cytokinesis > phragmoplast microtubule organization > regulatory protein (Kinesin-12) of phragmoplast integrity (2)
